7,8-dihydroneopterin triphosphate biosynthesis in Gaeumannomyces tritici R3-111a-1

Class: Cofactor biosynthesis. Proteins placed by automatic annotation (unreviewed entries).

Other members. Genes: 20342011 (J3NJX1), 20352748 (J3PFL5)
